# Fluid shear stress and atherosclerosis - Nannospalax galili (Upper Galilee mountains blind mole rat)
KEGG pathway ngi05418
Organism: Nannospalax galili (Upper Galilee mountains blind mole rat) (Eukaryotes > Animals > Mammals > Rodents)
The steps and any description are KEGG's general ones. This genome's genes are matched to them by orthology.
Class: Human Diseases > Cardiovascular disease

[Interactions and regulation (reference wiring, genes placed by orthology)]
- Tetrahydrobiopterin is linked to Nos3 (relation type not given).
- Nos3 activates Nitric oxide.
- Heparan sulfate/Chondroitin sulfate/Hyaluronate binds Gpc1/Sdc1/Sdc4.
- Gpc1/Sdc1/Sdc4 indirectly activates the complex of Nos3 + Cav1/Cav2/Cav3 + Calm1 group (Calm1, Calm3, Calm2, Calml4, Calml5, Calml3, Calml6, 103729208 [CALM]) + Hsp90aa1 group (Hsp90aa1, Hsp90ab1, Hsp90b1, 103740779 [HSP90A], 103724966 [HSP90B]).
- Calcium cation indirectly activates Nos3.
- Keap1 dissociates from Nfe2l2.
- Nfe2l2 induces expression of Hmox1, Mgst1 group (Mgst1, Mgst2, Gsto1, Gsto2, Mgst3, Gstm3, Gstm4, 103727361 [GST], 103727363 [GST], 103727364 [GST], 103727380 [GST], 103727382 [GST], 103729179 [GST], 103734295 [GST], 103734296 [GST], 103738073 [GST], 103740065 [GST], 103744353 [GST], 103744359 [GST], 103747826 [GST], 103747827 [GST], 103747828 [GST], 103747829 [GST], 103747831 [GST], 103748819 [GST], 103752502 [GST], 103752503 [GST], 103725597 [GSTP]), Nqo1/103734703 [NQO1], Sqstm1, Txn2/Txn, Nos3, Nppc, Ass1, Thbd and Plat.
- Pecam1 indirectly activates Pik3cd group (Pik3cd, Pik3ca, Pik3cb, Pik3r2, Pik3r3, Pik3r1).
- Pik3cd group indirectly activates Akt3/Akt2/Akt1 and Itga2b/Itgav/Itgb3.
- Akt3/Akt2/Akt1 activates Nos3 by phosphorylation.
- Itga2b/Itgav/Itgb3 activates Src.
- Src activates Ptk2 by phosphorylation.
- Ptk2 indirectly activates Akt3/Akt2/Akt1.
- Ptk2 activates Arhgef2.
- Arhgef2 activates Rhoa/103743359 [RHOA].
- Rhoa/103743359 [RHOA] activates Actg1/Actb.
- The complex of Cdh5 + Kdr + Ctnnb1 indirectly activates Prkaa2/Prkaa1 and Pik3cd group.
- Map2k5 activates Mapk7 by phosphorylation.
- Mapk7 activates Nfe2l2 by phosphorylation.
- Mef2a/Mef2c induces expression of Klf2.
- Klf2 induces expression of Hmox1, Mgst1 group, Nqo1/103734703 [NQO1], Sqstm1, Txn2/Txn, Nos3, Nppc, Ass1, Thbd and Plat.
- Klf2 binds Nfkb1/Rela.
- Nfkb1/Rela induces expression of Mmp2/Mmp9, Ctsv/103734205 [CTSL]/103744689 [CTSL], 103746069 [CCL2], Vcam1, Icam1, Sele, Tnf, Il1a/Il1b, Ifng, Pdgfa/Pdgfb, Edn1 and Vegfa.
- Nfe2l2 indirectly activates Dusp1.
- Dusp1 inhibits Mapk8/Mapk10/Mapk9 and Mapk12 group (Mapk12, Mapk11, Mapk13, Mapk14) by phosphorylation.
- Mapk12 group activates Fos/Jun by phosphorylation.
- Fos/Jun induces expression of Mmp2/Mmp9, Ctsv/103734205 [CTSL]/103744689 [CTSL], 103746069 [CCL2], Vcam1, Icam1, Sele, Tnf, Il1a/Il1b, Ifng, Pdgfa/Pdgfb, Edn1 and Vegfa.
- Mapk8/Mapk10/Mapk9 activates Fos/Jun by phosphorylation.
- The complex of Cdh5 + Pecam1 + Kdr indirectly activates Itgav/Itgb3.
- Itgav/Itgb3 indirectly activates Nfkb1/Rela.
- Tnfrsf1a indirectly activates Map3k7 and Map3k5.
- Map3k7 activates Ikbkg/Chuk/Ikbkb by phosphorylation.
- Ikbkg/Chuk/Ikbkb indirectly activates Nfkb1/Rela.
- Map3k5 activates Map2k4/Map2k7 and Map2k4/Map2k6 by phosphorylation.
- Map2k4/Map2k6 activates Mapk12 group by phosphorylation.
- Map2k4/Map2k7 activates Mapk8/Mapk10/Mapk9 by phosphorylation.
- Il1r1/Il1r2 indirectly activates Map3k7 and Map3k5.
- Tp53 binds Sumo2 group (Sumo2, Sumo1, Sumo3, 103728319 [SUMO]).
- Bmp4 activates Bmpr2 group (Bmpr2, Acvr2a, Acvr2b, Acvr1, Bmpr1a, Bmpr1b).
- Bmpr2 group indirectly activates the complex of Nox1 + 103740013 [CYBA] + Ncf1 + Ncf2 + Rac1/Rac2.
- The complex of Nox1 + 103740013 [CYBA] + Ncf1 + Ncf2 + Rac1/Rac2 indirectly activates Superoxide.
- Peroxynitrite indirectly activates Prkcz.
- Prkcz inhibits Mapk7 by phosphorylation.
- Prkcz binds Pias4.
- The complex of Pias4 + Prkcz activates the complex of Tp53 + Sumo2 group.
- Tp53 indirectly inhibits Bcl2.

[Genes]
- Nqo1 (103734696): NAD(P)H dehydrogenase [quinone] 1 [K00355; EC 1.6.5.2]
- 103734703: NAD(P)H dehydrogenase [quinone] 1-like [K00355; EC 1.6.5.2]
- Hmox1 (103742105): heme oxygenase 1 [K00510; EC 1.14.14.18]
- 103727361: glutathione S-transferase alpha-3 [K00799; EC 2.5.1.18]
- 103727363: glutathione S-transferase-like [K00799; EC 2.5.1.18]
- 103727364: glutathione S-transferase alpha-3-like [K00799; EC 2.5.1.18]
- 103727380: glutathione S-transferase A6 [K00799; EC 2.5.1.18]
- 103727382: glutathione S-transferase alpha-3-like [K00799; EC 2.5.1.18]
- 103729179: glutathione S-transferase theta-1-like [K00799; EC 2.5.1.18]
- 103734295: glutathione S-transferase theta-4 [K00799; EC 2.5.1.18]
- 103734296: glutathione S-transferase theta-2-like [K00799; EC 2.5.1.18]
- Mgst1 (103734428): microsomal glutathione S-transferase 1 [K00799; EC 2.5.1.18]
- 103738073: glutathione S-transferase theta-1-like [K00799; EC 2.5.1.18]
- 103740065: glutathione S-transferase theta-1-like [K00799; EC 2.5.1.18]
- Mgst2 (103742372): microsomal glutathione S-transferase 2 [K00799; EC 2.5.1.18]
- Gsto1 (103744053): glutathione S-transferase omega 1 [K00799; EC 2.5.1.18]
- Gsto2 (103744054): glutathione S-transferase omega 2 [K00799; EC 2.5.1.18]
- 103744353: glutathione S-transferase A2-like [K00799; EC 2.5.1.18]
- 103744359: glutathione S-transferase A2-like [K00799; EC 2.5.1.18]
- Mgst3 (103746121): microsomal glutathione S-transferase 3 [K00799; EC 2.5.1.18]
- Gstm3 (103747825): glutathione S-transferase mu 3 [K00799; EC 2.5.1.18]
- 103747826: glutathione S-transferase Mu 2-like [K00799; EC 2.5.1.18]
- 103747827: glutathione S-transferase Mu 7 [K00799; EC 2.5.1.18]
- 103747828: glutathione S-transferase Mu 6 [K00799; EC 2.5.1.18]
- 103747829: glutathione S-transferase Mu 1 [K00799; EC 2.5.1.18]
- 103747831: glutathione S-transferase Mu 2 [K00799; EC 2.5.1.18]
- Gstm4 (103747832): glutathione S-transferase Mu 1 [K00799; EC 2.5.1.18]
- 103748819: glutathione S-transferase theta-1-like [K00799; EC 2.5.1.18]
- 103752502: glutathione S-transferase A6-like [K00799; EC 2.5.1.18]
- 103752503: glutathione S-transferase A6 [K00799; EC 2.5.1.18]
- Pik3cd (103733121): phosphatidylinositol-4,5-bisphosphate 3-kinase catalytic subunit delta [K00922; EC 2.7.1.153]
- Pik3ca (103738596): phosphatidylinositol-4,5-bisphosphate 3-kinase catalytic subunit alpha [K00922; EC 2.7.1.153]
- Pik3cb (103742946): phosphatidylinositol-4,5-bisphosphate 3-kinase catalytic subunit beta [K00922; EC 2.7.1.153]
- Plat (103749408): plasminogen activator, tissue type [K01343; EC 3.4.21.68]
- 103734205: cathepsin M-like [K01365; EC 3.4.22.15]
- 103744689: cathepsin M-like [K01365; EC 3.4.22.15]
- Ctsv (103751610): cathepsin V [K01365; EC 3.4.22.15]
- Mmp2 (103731682): matrix metallopeptidase 2 [K01398; EC 3.4.24.24]
- Mmp9 (103751232): matrix metallopeptidase 9 [K01403; EC 3.4.24.35]
- Ass1 (103727786): argininosuccinate synthase 1 [K01940; EC 6.3.4.5]
- Ctnnb1 (103747127): catenin beta 1 [K02105]
- Bcl2 (103740099): BCL2, apoptosis regulator [K02161]
- Calm1 (103724616): calmodulin 1 [K02183]
- Calm3 (103724738): calmodulin 3 [K02183]
- Calm2 (103725745): calmodulin 2 [K02183]
- 103729208: calmodulin-alpha-like [K02183]
- Calml4 (103736816): calmodulin like 4 [K02183]
- Calml5 (103737133): calmodulin like 5 [K02183]
- Calml3 (103737134): calmodulin like 3 [K02183]
- Calml6 (103749800): calmodulin like 6 [K02183]
- Nfkb1 (103728077): nuclear factor kappa B subunit 1 [K02580]
- Pik3r2 (103726879): phosphoinositide-3-kinase regulatory subunit 2 [K02649]
- Pik3r3 (103730305): phosphoinositide-3-kinase regulatory subunit 3 [K02649]
- Pik3r1 (103738715): phosphoinositide-3-kinase regulatory subunit 1 [K02649]
- Tnf (103724452): tumor necrosis factor [K03156]
- Tnfrsf1a (103727530): TNF receptor superfamily member 1A [K03158]
- Txn2 (103748632): thioredoxin 2 [K03671]
- Txn (103751246): thioredoxin [K03671]
- Thbd (103737551): thrombomodulin [K03907]
- Hsp90aa1 (103727631): heat shock protein 90 alpha family class A member 1 [K04079]
- Hsp90ab1 (103730766): heat shock protein 90 alpha family class B member 1 [K04079]
- 103740779: heat shock protein HSP 90-beta-like [K04079]
- Pdgfa (103748699): platelet derived growth factor subunit A [K04359]
- Fos (103747342): Fos proto-oncogene, AP-1 transcription factor subunit [K04379]
- Il1a (103739898): interleukin 1 alpha [K04383]
- Il1r1 (103744180): interleukin 1 receptor type 1 [K04386]
- Il1r2 (103744179): interleukin 1 receptor type 2 [K04387]
- Rac1 (103726484): ras-related C3 botulinum toxin substrate 1 (rho family, small GTP binding protein Rac1) [K04392]
- Map3k5 (103724902): mitogen-activated protein kinase kinase kinase 5 [K04426; EC 2.7.11.25]
- Map3k7 (103739547): mitogen-activated protein kinase kinase kinase 7 [K04427; EC 2.7.11.25]
- Map2k4 (103752052): mitogen-activated protein kinase kinase 4 [K04430; EC 2.7.12.2]
- Map2k7 (103726522): mitogen-activated protein kinase kinase 7 [K04431; EC 2.7.12.2]
- Map2k6 (103742218): mitogen-activated protein kinase kinase 6 [K04433; EC 2.7.12.2]
- Mapk8 (103735023): mitogen-activated protein kinase 8 [K04440; EC 2.7.11.24]
- Mapk10 (103748972): mitogen-activated protein kinase 10 [K04440; EC 2.7.11.24]
- Mapk9 (103749366): mitogen-activated protein kinase 9 [K04440; EC 2.7.11.24]
- Mapk12 (103735473): mitogen-activated protein kinase 12 [K04441; EC 2.7.11.24]
- Mapk11 (103735474): mitogen-activated protein kinase 11 [K04441; EC 2.7.11.24]
- Mapk13 (103739659): mitogen-activated protein kinase 13 [K04441; EC 2.7.11.24]
- Mapk14 (103739660): mitogen-activated protein kinase 14 [K04441; EC 2.7.11.24]
- Jun (103737138): Jun proto-oncogene, AP-1 transcription factor subunit [K04448]
- Tp53 (103752115): tumor protein p53 [K04451]
- Mef2c (103739124): myocyte enhancer factor 2C [K04454]
- Akt3 (103746884): AKT serine/threonine kinase 3 [K04456; EC 2.7.11.1]
- Akt2 (103750757): AKT serine/threonine kinase 2 [K04456; EC 2.7.11.1]
- Akt1 (103752536): AKT serine/threonine kinase 1 [K04456; EC 2.7.11.1]
- Map2k5 (103736811): mitogen-activated protein kinase kinase 5 [K04463; EC 2.7.12.2]
- Mapk7 (103728439): mitogen-activated protein kinase 7 [K04464; EC 2.7.11.24]
- Chuk (103743976): conserved helix-loop-helix ubiquitous kinase [K04467; EC 2.7.11.10]
- 103743359: transforming protein RhoA-like [K04513]
- Rhoa (103750189): ras homolog family member A [K04513]
- Il1b (103739899): interleukin 1 beta [K04519]
- Bmp4 (103739231): bone morphogenetic protein 4 [K04662]
- Acvr2a (103727329): activin A receptor type 2A [K04670; EC 2.7.11.30]
- Bmpr2 (103736034): bone morphogenetic protein receptor type 2 [K04671; EC 2.7.11.30]
- Bmpr1a (103726813): bone morphogenetic protein receptor type 1A [K04673; EC 2.7.11.30]
- Acvr1 (103741053): activin A receptor type 1 [K04675; EC 2.7.11.30]
- Ifng (103745085): interferon gamma [K04687]
- Rela (103724994): RELA proto-oncogene, NF-kB subunit [K04735]
- Trpv4 (103746703): transient receptor potential cation channel subfamily V member 4 [K04973]
- Kdr (103734390): kinase insert domain receptor [K05098; EC 2.7.10.1]
- Vegfa (103730772): vascular endothelial growth factor A [K05448]
- Nfe2l2 (103751782): nuclear factor, erythroid 2 like 2 [K05638]
- Actg1 (103730387): actin gamma 1 [K05692]
- Actb (103748659): actin beta [K05692]
- Src (103752029): SRC proto-oncogene, non-receptor tyrosine kinase [K05704; EC 2.7.10.2]
- Ptk2 (103748419): protein tyrosine kinase 2 [K05725; EC 2.7.10.2]
- Sdc1 (103726599): syndecan 1 [K06257]
- Cav1 (103737442): caveolin 1 [K06278]
- Pecam1 (103744740): platelet/endothelial cell adhesion molecule [K06471]
- Itga2b (103738294): integrin subunit alpha 2b [K06476]
- Itgav (103728788): integrin subunit alpha V [K06487]
- Icam1 (103747569): intercellular adhesion molecule 1 [K06490]
- Itgb3 (103724762): integrin subunit beta 3 [K06493]
- Sele (103727121): selectin E [K06494]
- Vcam1 (103741872): vascular cell adhesion molecule 1 [K06527]
- Cdh5 (103737894): cadherin 5, type 2, VE-cadherin [K06533]
- Prkaa2 (103734094): protein kinase AMP-activated catalytic subunit alpha 2 [K07198; EC 2.7.11.31]
- Prkaa1 (103741338): protein kinase AMP-activated catalytic subunit alpha 1 [K07198; EC 2.7.11.31]
- Ikbkb (103726621): inhibitor of nuclear factor kappa B kinase subunit beta [K07209; EC 2.7.11.10]
- Ikbkg (103731232): inhibitor of nuclear factor kappa B kinase subunit gamma [K07210]
- Rac2 (103748617): ras-related C3 botulinum toxin substrate 2 (rho family, small GTP binding protein Rac2) [K07860]
- Nox1 (103746208): NADPH oxidase 1 [K08008]
- 103740013: cytochrome b-245 light chain [K08009]
- Ncf2 (103726674): neutrophil cytosolic factor 2 [K08010]
- Ncf1 (103748483): neutrophil cytosolic factor 1 [K08011]
- Gpc1 (103730833): glypican 1 [K08107]
- Mef2a (103747184): myocyte enhancer factor 2A [K09260]
- 103724966: endoplasmin-like [K09487]
- Hsp90b1 (103742145): heat shock protein 90 beta family member 1 [K09487]
- Keap1 (103747559): kelch like ECH associated protein 1 [K10456]
- 103728319: small ubiquitin-related modifier 2-like [K12160]
- Sumo2 (103732739): small ubiquitin-like modifier 2 [K12160]
- Sumo1 (103736024): small ubiquitin-like modifier 1 [K12160]
- Sumo3 (103739948): small ubiquitin-like modifier 3 [K12160]
- Nppc (103738216): natriuretic peptide C [K12336]
- Arhgef2 (103750677): Rho\/Rac guanine nucleotide exchange factor 2 [K12791]
- Cav2 (103737451): caveolin 2 [K12958]
- Cav3 (103751406): caveolin 3 [K12959]
- Nos3 (103745303): nitric oxide synthase 3 [K13242; EC 1.14.13.39]
- Bmpr1b (103728063): bone morphogenetic protein receptor type 1B [K13578; EC 2.7.11.30]
- Acvr2b (103744664): activin A receptor type 2B [K13596; EC 2.7.11.30]
- Sqstm1 (103749374): sequestosome 1 [K14381]
- 103746069: C-C motif chemokine 2-like [K14624]
- Pias4 (103737273): protein inhibitor of activated STAT 4 [K16065; EC 2.3.2.27]
- Sdc4 (103735573): syndecan 4 [K16338]
- Edn1 (103732886): endothelin 1 [K16366]
- Pdgfb (103748570): platelet derived growth factor subunit B [K17386]
- Klf2 (103726924): Kruppel like factor 2 [K17845]
- Prkcz (103749769): protein kinase C zeta [K18952; EC 2.7.11.13]
- Dusp1 (103748194): dual specificity phosphatase 1 [K21278; EC 3.1.3.16, 3.1.3.48]
- 103725597: glutathione S-transferase P [K23790; EC 2.5.1.18]
